Organism: Staphylococcus aureus sub aureus N315, genome GCF_000009645.1 (Bacilli); 2 of 2 orthologous groups of one pathway present.

- AdhE, Succinate-semialdehyde dehydrogenase (COG1012; EC 1.2.1.16): SA_RS00885 (WP_000955781.1, 869 aa), SA_RS00980 (WP_000290397.1, 495 aa), SA_RS09970 (WP_001021210.1, 459 aa), SA_RS11060 (WP_001206093.1, 475 aa), SA_RS13420 (WP_000259692.1, 514 aa), SA_RS13765 (WP_000421713.1, 496 aa)
- PutA, Proline dehydrogenase (COG0506; EC 1.5.5.2): SA_RS08935 (WP_001196362.1, 333 aa)

Pathway or system: Proline degradation.
